MapMan bin: Protein homeostasis > ubiquitin-proteasome system > 26S proteasome > 20S core particle > beta-type components > component beta type-2
Species: Glycine max
Database: MapMan bin assignment (MapMan store resource 533)
Identifier: 19.2.5.1.2.2
Parent bin: Protein homeostasis > ubiquitin-proteasome system > 26S proteasome > 20S core particle > beta-type components

Genes assigned to this bin (2):
- LOC100808133 (proteasome subunit beta type-7-B)
- LOC100819784 (proteasome subunit beta type-7-B)
